Organism: Vibrio caribbeanicus ATCC BAA-2122. Proteins placed by automatic annotation (unreviewed entries).

Sub-pathway: (4-hydroxyphenyl)pyruvate from prephenate (NAD(+) route)
Step 1 of 1: prephenate dehydrogenase (EC 1.3.1.12); chorismate mutase (EC 5.4.99.5). Genes: tyrA (VIBC2010_02805, E3BG99)
  prephenate + NAD(+) = 3-(4-hydroxyphenyl)pyruvate + CO2 + NADH [RHEA:13869]
  chorismate = prephenate [RHEA:13897]

Pathway: L-tyrosine biosynthesis (amino-acid biosynthesis) in Vibrio caribbeanicus ATCC BAA-2122.
